Organism: Sphingopyxis witflariensis. Proteins placed by automatic annotation (unreviewed entries).

Sub-pathway: D-alanine from L-alanine
Step 1 of 1: alanine racemase (EC 5.1.1.1). Genes: alr (CDQ91_12895, A0A246JTQ3), alr (CDQ91_03150, A0A246K5Y3)
  L-alanine = D-alanine [RHEA:20249]

Pathway: D-alanine biosynthesis (amino-acid biosynthesis) in Sphingopyxis witflariensis.
